Organism: Cryobacterium luteum. Proteins placed by automatic annotation (unreviewed entries).

Member: alpha,alpha-trehalose-phosphate synthase (UDP-forming) (EC 2.4.1.15). Genes: E3O10_08895 (A0A1H8ECY4)
  D-glucose 6-phosphate + UDP-alpha-D-glucose = alpha,alpha-trehalose 6-phosphate + UDP + H(+) [RHEA:18889]
Other members. Genes: treZ (E3O10_00570, A0A1H8IA40)

Pathway: trehalose biosynthesis (glycan biosynthesis) in Cryobacterium luteum.
